Taurine and hypotaurine metabolism in Desmonostoc muscorum
Subsystem of Nostoc_muscorum_FACHB-395_SEED_model (elenagasl/regolith-fertilization-models), a genome-scale metabolic model of Desmonostoc muscorum. It holds 3 reactions and 5 genes.
The model file names no subsystems; reactions are grouped by the subsystem or pathway that their identifiers have in BiGG, VMH, KEGG or MetaCyc, so a group may be only a fragment of its pathway.

- H+ + L-Cysteate <=> CO2 + Taurine in the cytosol_0. 3 Sulfo L alanine carboxy lyase taurine forming (EC 4.1.1.-, 4.1.1.15, 4.1.1.29), encoded by fig|2692907.3.peg.3461.
- L-Arginine + Taurine <=> Ornithine + Taurocyamine in the cytosol_0. L-arginine:taurine amidinotransferase (EC 2.1.4.1), encoded by fig|2692907.3.peg.4656 or fig|2692907.3.peg.4748 or fig|2692907.3.peg.7378.
- ATP + Acetate <=> ADP + Acetylphosphate in the cytosol_0. ATP:acetate phosphotransferase (EC 2.7.2.1, 2.7.2.15), encoded by fig|2692907.3.peg.3204.

Genes: fig|2692907.3.peg.3461, fig|2692907.3.peg.3204, fig|2692907.3.peg.4656, fig|2692907.3.peg.4748, fig|2692907.3.peg.7378